EMBL GEMs Moraxella cuniculi DSM 21768: Cell Envelope Biosynthesis
Organism: Moraxella cuniculi DSM 21768
113 reactions and 30 genes.
The model file names no subsystems; reactions are grouped by the subsystem or pathway that their identifiers have in BiGG, VMH, KEGG or MetaCyc, so a group may be only a fragment of its pathway.

1. 3-oxoacyl-[acyl-carrier-protein] reductase (n-C4:0) (3OAR40), EC 1.1.1.100
   Acetoacetyl-ACP + H+ + NADPH <-> (3R)-3-Hydroxyacyl-[acyl-carrier protein] + NADP+  (cytosol)
   Genes: WP_076554219.1 or WP_076555661.1

2. 3-hydroxyacyl-[acyl-carrier-protein] dehydratase (n-C4:0) (3HAD40), EC 4.2.1.58
   (3R)-3-Hydroxyacyl-[acyl-carrier protein] -> But-2-enoyl-[acyl-carrier protein] + H2O  (cytosol)
   Genes: WP_076554386.1

3. Enoyl-[acyl-carrier-protein] reductase (NADH) (n-C4:0) (EAR40x), EC 2.3.1.-
   But-2-enoyl-[acyl-carrier protein] + H+ + NADH -> Butyryl-ACP (n-C4:0ACP) + NAD+  (cytosol)
   Genes: WP_076555347.1 or WP_076555778.1

4. 3-oxoacyl-[acyl-carrier-protein] synthase (n-C6:0) (3OAS60), EC 2.3.1.86
   Butyryl-ACP (n-C4:0ACP) + H+ + Malonyl-[acyl-carrier protein] -> 3-Oxohexanoyl-[acyl-carrier protein] + Acyl carrier protein + CO2  (cytosol)
   Genes: WP_076554797.1 or WP_076555546.1 or WP_076555936.1

5. 3-oxoacyl-[acyl-carrier-protein] reductase (n-C6:0) (3OAR60), EC 2.3.1.86
   3-Oxohexanoyl-[acyl-carrier protein] + H+ + NADPH <-> (R)-3-Hydroxyhexanoyl-[acyl-carrier protein] + NADP+  (cytosol)
   Genes: WP_076554219.1 or WP_076555661.1

6. 3-hydroxyacyl-[acyl-carrier-protein] dehydratase (n-C6:0) (3HAD60), EC 4.2.1.59
   (R)-3-Hydroxyhexanoyl-[acyl-carrier protein] -> H2O + Trans-Hex-2-enoyl-[acyl-carrier protein]  (cytosol)
   Genes: WP_076554386.1

7. Enoyl-[acyl-carrier-protein] reductase (NADH) (n-C6:0) (EAR60x), EC 2.3.1.-
   H+ + NADH + Trans-Hex-2-enoyl-[acyl-carrier protein] -> Hexanoyl-ACP (n-C6:0ACP) + NAD+  (cytosol)
   Genes: WP_076555347.1 or WP_076555778.1

8. 3-oxoacyl-[acyl-carrier-protein] synthase (n-C8:0) (3OAS80), EC 2.3.1.86
   H+ + Hexanoyl-ACP (n-C6:0ACP) + Malonyl-[acyl-carrier protein] -> 3-Oxooctanoyl-[acyl-carrier protein] + Acyl carrier protein + CO2  (cytosol)
   Genes: WP_076554797.1 or WP_076555546.1 or WP_076555936.1

9. 3-oxoacyl-[acyl-carrier-protein] reductase (n-C8:0) (3OAR80), EC 2.3.1.86
   3-Oxooctanoyl-[acyl-carrier protein] + H+ + NADPH <-> (R)-3-Hydroxyoctanoyl-[acyl-carrier protein] + NADP+  (cytosol)
   Genes: WP_076554219.1 or WP_076555661.1

10. 3-hydroxyacyl-[acyl-carrier-protein] dehydratase (n-C8:0) (3HAD80), EC 4.2.1.59
   (R)-3-Hydroxyoctanoyl-[acyl-carrier protein] -> H2O + Trans-Oct-2-enoyl-[acyl-carrier protein]  (cytosol)
   Genes: WP_076554386.1

11. Enoyl-[acyl-carrier-protein] reductase (NADH) (n-C8:0) (EAR80x), EC 2.3.1.-
   H+ + NADH + Trans-Oct-2-enoyl-[acyl-carrier protein] -> NAD+ + Octanoyl-ACP (n-C8:0ACP)  (cytosol)
   Genes: WP_076555347.1 or WP_076555778.1

12. 3-oxoacyl-[acyl-carrier-protein] synthase (n-C10:0) (3OAS100), EC 2.3.1.86
   H+ + Malonyl-[acyl-carrier protein] + Octanoyl-ACP (n-C8:0ACP) -> 3-Oxodecanoyl-[acyl-carrier protein] + Acyl carrier protein + CO2  (cytosol)
   Genes: WP_076554797.1 or WP_076555546.1 or WP_076555936.1

13. 3-oxoacyl-[acyl-carrier-protein] reductase (n-C10:0) (3OAR100), EC 2.3.1.86
   3-Oxodecanoyl-[acyl-carrier protein] + H+ + NADPH <-> (R)-3-Hydroxydecanoyl-[acyl-carrier protein] + NADP+  (cytosol)
   Genes: WP_076554219.1 or WP_076555661.1

14. 3-hydroxyacyl-[acyl-carrier-protein] dehydratase (n-C10:0) (3HAD100), EC 4.2.1.59
   (R)-3-Hydroxydecanoyl-[acyl-carrier protein] -> H2O + Trans-Dec-2-enoyl-[acyl-carrier protein]  (cytosol)
   Genes: WP_076554386.1

15. Enoyl-[acyl-carrier-protein] reductase (NADH) (n-C10:0) (EAR100x), EC 2.3.1.-
   H+ + NADH + Trans-Dec-2-enoyl-[acyl-carrier protein] -> Decanoyl-ACP (n-C10:0ACP) + NAD+  (cytosol)
   Genes: WP_076555347.1 or WP_076555778.1

16. 3-oxoacyl-[acyl-carrier-protein] synthase (n-C12:0) (3OAS120), EC 2.3.1.86
   Decanoyl-ACP (n-C10:0ACP) + H+ + Malonyl-[acyl-carrier protein] -> 3-Oxododecanoyl-[acyl-carrier protein] + Acyl carrier protein + CO2  (cytosol)
   Genes: WP_076554797.1 or WP_076555546.1 or WP_076555936.1

17. 3-oxoacyl-[acyl-carrier-protein] reductase (n-C12:0) (3OAR120), EC 2.3.1.86
   3-Oxododecanoyl-[acyl-carrier protein] + H+ + NADPH <-> (R)-3-Hydroxydodecanoyl-[acyl-carrier protein] + NADP+  (cytosol)
   Genes: WP_076554219.1 or WP_076555661.1

18. 3-hydroxyacyl-[acyl-carrier-protein] dehydratase (n-C12:0) (3HAD120), EC 4.2.1.59
   (R)-3-Hydroxydodecanoyl-[acyl-carrier protein] -> H2O + Trans-Dodec-2-enoyl-[acyl-carrier protein]  (cytosol)
   Genes: WP_076554386.1

19. Enoyl-[acyl-carrier-protein] reductase (NADH) (n-C12:0) (EAR120x), EC 2.3.1.-
   H+ + NADH + Trans-Dodec-2-enoyl-[acyl-carrier protein] -> Dodecanoyl-ACP (n-C12:0ACP) + NAD+  (cytosol)
   Genes: WP_076555347.1 or WP_076555778.1

20. 3-oxoacyl-[acyl-carrier-protein] synthase (n-C14:0) (3OAS140), EC 2.3.1.86
   Dodecanoyl-ACP (n-C12:0ACP) + H+ + Malonyl-[acyl-carrier protein] -> 3-Oxotetradecanoyl-[acyl-carrier protein] + Acyl carrier protein + CO2  (cytosol)
   Genes: WP_076554797.1 or WP_076555546.1 or WP_076555936.1

21. 3-oxoacyl-[acyl-carrier-protein] reductase (n-C14:0) (3OAR140), EC 2.3.1.86
   3-Oxotetradecanoyl-[acyl-carrier protein] + H+ + NADPH <-> (R)-3-Hydroxytetradecanoyl-[acyl-carrier protein] + NADP+  (cytosol)
   Genes: WP_076554219.1 or WP_076555661.1

22. 3-hydroxyacyl-[acyl-carrier-protein] dehydratase (n-C14:0) (3HAD140), EC 4.2.1.59
   (R)-3-Hydroxytetradecanoyl-[acyl-carrier protein] -> H2O + Trans-Tetradec-2-enoyl-[acyl-carrier protein]  (cytosol)
   Genes: WP_076554386.1

23. Enoyl-[acyl-carrier-protein] reductase (NADH) (n-C14:0) (EAR140x), EC 2.3.1.-
   H+ + NADH + Trans-Tetradec-2-enoyl-[acyl-carrier protein] -> Myristoyl-ACP (n-C14:0ACP) + NAD+  (cytosol)
   Genes: WP_076555347.1 or WP_076555778.1

24. 3-oxoacyl-[acyl-carrier-protein] synthase (n-C16:0) (3OAS160), EC 2.3.1.86
   H+ + Malonyl-[acyl-carrier protein] + Myristoyl-ACP (n-C14:0ACP) -> 3-Oxohexadecanoyl-[acyl-carrier protein] + Acyl carrier protein + CO2  (cytosol)
   Genes: WP_076554797.1 or WP_076555546.1 or WP_076555936.1

25. 3-oxoacyl-[acyl-carrier-protein] reductase (n-C16:0) (3OAR160), EC 2.3.1.86
   3-Oxohexadecanoyl-[acyl-carrier protein] + H+ + NADPH <-> R-3-hydroxypalmitoyl-[acyl-carrier protein] + NADP+  (cytosol)
   Genes: WP_076554219.1 or WP_076555661.1

26. 3-hydroxyacyl-[acyl-carrier-protein] dehydratase (n-C16:0) (3HAD160), EC 4.2.1.59
   R-3-hydroxypalmitoyl-[acyl-carrier protein] -> H2O + Trans-Hexadec-2-enoyl-[acyl-carrier protein]  (cytosol)
   Genes: WP_076554386.1

27. Enoyl-[acyl-carrier-protein] reductase (NADH) (n-C16:0) (EAR160x), EC 1.3.1.9
   H+ + NADH + Trans-Hexadec-2-enoyl-[acyl-carrier protein] -> NAD+ + Palmitoyl-ACP (n-C16:0ACP)  (cytosol)
   Genes: WP_076555347.1 or WP_076555778.1

28. 3-oxoacyl-[acyl-carrier-protein] synthase (n-C18:0) (3OAS180), EC 2.3.1.41
   H+ + Malonyl-[acyl-carrier protein] + Palmitoyl-ACP (n-C16:0ACP) -> 3-Oxooctadecanoyl-[acyl-carrier protein] + Acyl carrier protein + CO2  (cytosol)
   Genes: WP_076554797.1 or WP_076555546.1 or WP_076555936.1

29. 3-oxoacyl-[acyl-carrier-protein] reductase (n-C18:0) (3OAR180), EC 1.1.1.100
   3-Oxooctadecanoyl-[acyl-carrier protein] + H+ + NADPH <-> (R)-3-Hydroxyoctadecanoyl-[acyl-carrier protein] + NADP+  (cytosol)
   Genes: WP_076554219.1 or WP_076555661.1

30. 3-hydroxyacyl-[acyl-carrier-protein] dehydratase (n-C18:0) (3HAD180), EC 4.2.1.61
   (R)-3-Hydroxyoctadecanoyl-[acyl-carrier protein] -> H2O + Trans-octadec-2-enoyl-[acyl-carrier protein]  (cytosol)
   Genes: WP_076554386.1

31. Enoyl-[acyl-carrier-protein] reductase (NADH) (n-C18:0) (EAR180x), EC 1.3.1.9
   H+ + NADH + Trans-octadec-2-enoyl-[acyl-carrier protein] -> NAD+ + Octadecanoyl-ACP (n-C18:0ACP)  (cytosol)
   Genes: WP_076555347.1 or WP_076555778.1

32. Enoyl-[acyl-carrier-protein] reductase (NADPH) (n-C18:0) (EAR180y), EC 1.3.1.10
   H+ + NADPH + Trans-octadec-2-enoyl-[acyl-carrier protein] -> NADP+ + Octadecanoyl-ACP (n-C18:0ACP)  (cytosol)
   Genes: WP_076555778.1

33. Acyl-[acyl-carrier-protein] synthetase (n-C14:0) (AACPS1), EC 6.2.1.20
   Acyl carrier protein + ATP + Tetradecanoate (n-C14:0) -> AMP + Myristoyl-ACP (n-C14:0ACP) + Diphosphate  (cytosol)
   Genes: WP_076555060.1

34. Acyl-[acyl-carrier-protein] synthetase  (n-C14:1) (AACPS2), EC 6.2.1.20
   Acyl carrier protein + ATP + Tetradecenoate (n-C14:1) -> AMP + Diphosphate + Cis-tetradec-7-enoyl-[acyl-carrier protein] (n-C14:1)  (cytosol)
   Genes: WP_076555060.1

35. 3-oxoacyl-[acyl-carrier-protein] synthase (n-C16:1) (3OAS161), EC 2.3.1.41
   H+ + Malonyl-[acyl-carrier protein] + Cis-tetradec-7-enoyl-[acyl-carrier protein] (n-C14:1) -> 3-oxo-cis-palm-9-eoyl-[acyl-carrier protein] + Acyl carrier protein + CO2  (cytosol)
   Genes: WP_076554797.1 or WP_076555936.1

36. 3-oxoacyl-[acyl-carrier-protein] reductase (n-C16:1) (3OAR161), EC 1.1.1.100
   3-oxo-cis-palm-9-eoyl-[acyl-carrier protein] + H+ + NADPH -> (R)-3-hydroxy-cis-palm-9-eoyl-[acyl-carrier protein] + NADP+  (cytosol)
   Genes: WP_076554219.1 or WP_076555661.1

37. 3-hydroxyacyl-[acyl-carrier-protein] dehydratase (n-C16:1) (3HAD161), EC 4.2.1.61
   (R)-3-hydroxy-cis-palm-9-eoyl-[acyl-carrier protein] -> H2O + Trans-3-cis-9-palmitoleoyl-[acyl-carrier protein]  (cytosol)
   Genes: WP_076554386.1

38. Enoyl-[acyl-carrier-protein] reductase (NADH) (n-C16:1) (EAR161x), EC 1.3.1.9
   H+ + NADH + Trans-3-cis-9-palmitoleoyl-[acyl-carrier protein] -> Cis-hexadec-9-enoyl-[acyl-carrier protein] (n-C16:1) + NAD+  (cytosol)
   Genes: WP_076555347.1 or WP_076555778.1

39. 3-oxoacyl-[acyl-carrier-protein] synthase (n-C18:1) (3OAS181), EC 2.3.1.179
   H+ + Cis-hexadec-9-enoyl-[acyl-carrier protein] (n-C16:1) + Malonyl-[acyl-carrier protein] -> 3-oxo-cis-vacc-11-enoyl-[acyl-carrier protein] + Acyl carrier protein + CO2  (cytosol)
   Genes: WP_076554797.1 or WP_076555546.1 or WP_076555936.1

40. 3-oxoacyl-[acyl-carrier-protein] reductase (n-C18:1) (3OAR181), EC 1.1.1.100
   3-oxo-cis-vacc-11-enoyl-[acyl-carrier protein] + H+ + NADPH -> (R)-3-hydroxy-cis-vacc-11-enoyl-[acyl-carrier protein] + NADP+  (cytosol)
   Genes: WP_076554219.1 or WP_076555661.1

41. 3-hydroxyacyl-[acyl-carrier-protein] dehydratase (n-C18:1) (3HAD181), EC 4.2.1.61
   (R)-3-hydroxy-cis-vacc-11-enoyl-[acyl-carrier protein] -> H2O + Trans-3-cis-11-vacceoyl-[acyl-carrier protein]  (cytosol)
   Genes: WP_076554386.1

42. Enoyl-[acyl-carrier-protein] reductase (NADH) (n-C18:1) (EAR181x), EC 1.3.1.9
   H+ + NADH + Trans-3-cis-11-vacceoyl-[acyl-carrier protein] -> NAD+ + Cis-octadec-11-enoyl-[acyl-carrier protein] (n-C18:1)  (cytosol)
   Genes: WP_076555347.1 or WP_076555778.1

43. Enoyl-[acyl-carrier-protein] reductase (NADPH) (n-C18:1) (EAR181y), EC 1.3.1.10
   H+ + NADPH + Trans-3-cis-11-vacceoyl-[acyl-carrier protein] -> NADP+ + Cis-octadec-11-enoyl-[acyl-carrier protein] (n-C18:1)  (cytosol)
   Genes: WP_076555778.1

44. Acyl-[acyl-carrier-protein] synthetase  (n-C16:0) (AACPS3), EC 6.2.1.20
   Acyl carrier protein + ATP + Hexadecanoate (n-C16:0) -> AMP + Palmitoyl-ACP (n-C16:0ACP) + Diphosphate  (cytosol)
   Genes: WP_076555060.1

45. Acyl-[acyl-carrier-protein] synthetase  (n-C16:1) (AACPS4)
   Acyl carrier protein + ATP + Hexadecenoate (n-C16:1) -> AMP + Cis-hexadec-9-enoyl-[acyl-carrier protein] (n-C16:1) + Diphosphate  (cytosol)
   Genes: WP_076555060.1

46. Acyl-[acyl-carrier-protein] synthetase  (n-C18:1) (AACPS5)
   Acyl carrier protein + ATP + Octadecenoate (n-C18:1) -> AMP + Cis-octadec-11-enoyl-[acyl-carrier protein] (n-C18:1) + Diphosphate  (cytosol)
   Genes: WP_076555060.1

47. Acyl-[acyl-carrier-protein] synthetase  (n-C18:0) (AACPS6), EC 6.2.1.20
   Acyl carrier protein + ATP + Octadecanoate (n-C18:0) -> AMP + Octadecanoyl-ACP (n-C18:0ACP) + Diphosphate  (cytosol)
   Genes: WP_076555060.1

48. Acyl-[acyl-carrier-protein] synthetase  (n-C12:0) (AACPS7), EC 6.2.1.
   Acyl carrier protein + ATP + Dodecanoate (n-C12:0) -> AMP + Dodecanoyl-ACP (n-C12:0ACP) + Diphosphate  (cytosol)
   Genes: WP_076555060.1

49. Acyl-[acyl-carrier-protein] synthetase  (n-C10:0) (AACPS8), EC 6.2.1.20
   Acyl carrier protein + ATP + Decanoate (n-C10:0) -> AMP + Decanoyl-ACP (n-C10:0ACP) + Diphosphate  (cytosol)
   Genes: WP_076555060.1

50. Acyl-[acyl-carrier-protein] synthetase  (n-C8:0) (AACPS9), EC 6.2.1.
   Acyl carrier protein + ATP + Octanoate (n-C8:0) -> AMP + Octanoyl-ACP (n-C8:0ACP) + Diphosphate  (cytosol)
   Genes: WP_076555060.1

51. Enoyl-[acyl-carrier-protein] reductase (NADPH) (n-C16:1) (EAR161y), EC 1.3.1.10
   H+ + NADPH + Trans-3-cis-9-palmitoleoyl-[acyl-carrier protein] -> Cis-hexadec-9-enoyl-[acyl-carrier protein] (n-C16:1) + NADP+  (cytosol)
   Genes: WP_076555778.1

52. Enoyl-[acyl-carrier-protein] reductase (NADPH) (n-C16:0) (EAR160y), EC 1.3.1.10
   H+ + NADPH + Trans-Hexadec-2-enoyl-[acyl-carrier protein] -> NADP+ + Palmitoyl-ACP (n-C16:0ACP)  (cytosol)
   Genes: WP_076555778.1

53. Enoyl-[acyl-carrier-protein] reductase (NADPH) (n-C14:0) (EAR140y), EC 2.3.1.86
   H+ + NADPH + Trans-Tetradec-2-enoyl-[acyl-carrier protein] -> Myristoyl-ACP (n-C14:0ACP) + NADP+  (cytosol)
   Genes: WP_076555778.1

54. Enoyl-[acyl-carrier-protein] reductase (NADPH) (n-C12:0) (EAR120y), EC 2.3.1.86
   H+ + NADPH + Trans-Dodec-2-enoyl-[acyl-carrier protein] -> Dodecanoyl-ACP (n-C12:0ACP) + NADP+  (cytosol)
   Genes: WP_076555778.1

55. Enoyl-[acyl-carrier-protein] reductase (NADPH) (n-C10:0) (EAR100y), EC 2.3.1.86
   H+ + NADPH + Trans-Dec-2-enoyl-[acyl-carrier protein] -> Decanoyl-ACP (n-C10:0ACP) + NADP+  (cytosol)
   Genes: WP_076555778.1

56. Trans-2-decenoyl-ACP isomerase (T2DECAI)
   Trans-Dec-2-enoyl-[acyl-carrier protein] <-> Cis-dec-3-enoyl-[acyl-carrier protein] (n-C10:1)  (cytosol)

57. 3-oxoacyl-[acyl-carrier-protein] synthase (n-C12:1) (3OAS121), EC 2.3.1.41
   Cis-dec-3-enoyl-[acyl-carrier protein] (n-C10:1) + H+ + Malonyl-[acyl-carrier protein] -> 3-oxo-cis-dodec-5-enoyl-[acyl-carrier protein] + Acyl carrier protein + CO2  (cytosol)
   Genes: WP_076554797.1 or WP_076555936.1

58. 3-oxoacyl-[acyl-carrier-protein] reductase (n-C12:1) (3OAR121), EC 1.1.1.100
   3-oxo-cis-dodec-5-enoyl-[acyl-carrier protein] + H+ + NADPH -> (R)-3-hydroxy-cis-dodec-5-enoyl-[acyl-carrier protein] + NADP+  (cytosol)
   Genes: WP_076554219.1 or WP_076555661.1

59. 3-hydroxyacyl-[acyl-carrier-protein] dehydratase (n-C12:1) (3HAD121), EC 4.2.1.61
   (R)-3-hydroxy-cis-dodec-5-enoyl-[acyl-carrier protein] -> H2O + Trans-3-cis-5-dodecenoyl-[acyl-carrier protein]  (cytosol)
   Genes: WP_076554386.1

60. Enoyl-[acyl-carrier-protein] reductase (NADH) (n-C12:1) (EAR121x), EC 1.3.1.9
   H+ + NADH + Trans-3-cis-5-dodecenoyl-[acyl-carrier protein] -> Cis-dodec-5-enoyl-[acyl-carrier protein] (n-C12:1) + NAD+  (cytosol)
   Genes: WP_076555347.1 or WP_076555778.1

61. 3-oxoacyl-[acyl-carrier-protein] synthase (n-C14:1) (3OAS141), EC 2.3.1.41
   Cis-dodec-5-enoyl-[acyl-carrier protein] (n-C12:1) + H+ + Malonyl-[acyl-carrier protein] -> 3-oxo-cis-myristol-7-eoyl-[acyl-carrier protein] + Acyl carrier protein + CO2  (cytosol)
   Genes: WP_076554797.1 or WP_076555936.1

62. 3-oxoacyl-[acyl-carrier-protein] reductase (n-C14:1) (3OAR141), EC 1.1.1.100
   3-oxo-cis-myristol-7-eoyl-[acyl-carrier protein] + H+ + NADPH -> (R)-3-hydroxy-cis-myristol-7-eoyl-[acyl-carrier protein] + NADP+  (cytosol)
   Genes: WP_076554219.1 or WP_076555661.1

63. 3-hydroxyacyl-[acyl-carrier-protein] dehydratase (n-C14:1) (3HAD141), EC 4.2.1.61
   (R)-3-hydroxy-cis-myristol-7-eoyl-[acyl-carrier protein] -> H2O + Trans-3-cis-7-myristoleoyl-[acyl-carrier protein]  (cytosol)
   Genes: WP_076554386.1

64. Enoyl-[acyl-carrier-protein] reductase (NADH) (n-C14:1) (EAR141x), EC 1.3.1.9
   H+ + NADH + Trans-3-cis-7-myristoleoyl-[acyl-carrier protein] -> NAD+ + Cis-tetradec-7-enoyl-[acyl-carrier protein] (n-C14:1)  (cytosol)
   Genes: WP_076555347.1 or WP_076555778.1

65. Enoyl-[acyl-carrier-protein] reductase (NADPH) (n-C14:1) (EAR141y), EC 1.3.1.10
   H+ + NADPH + Trans-3-cis-7-myristoleoyl-[acyl-carrier protein] -> NADP+ + Cis-tetradec-7-enoyl-[acyl-carrier protein] (n-C14:1)  (cytosol)
   Genes: WP_076555778.1

66. Enoyl-[acyl-carrier-protein] reductase (NADPH) (n-C12:1) (EAR121y), EC 1.3.1.10
   H+ + NADPH + Trans-3-cis-5-dodecenoyl-[acyl-carrier protein] -> Cis-dodec-5-enoyl-[acyl-carrier protein] (n-C12:1) + NADP+  (cytosol)
   Genes: WP_076555778.1

67. Enoyl-[acyl-carrier-protein] reductase (NADPH) (n-C8:0) (EAR80y), EC 2.3.1.86
   H+ + NADPH + Trans-Oct-2-enoyl-[acyl-carrier protein] -> NADP+ + Octanoyl-ACP (n-C8:0ACP)  (cytosol)
   Genes: WP_076555778.1

68. Enoyl-[acyl-carrier-protein] reductase (NADPH) (n-C6:0) (EAR60y), EC 2.3.1.86
   H+ + NADPH + Trans-Hex-2-enoyl-[acyl-carrier protein] -> Hexanoyl-ACP (n-C6:0ACP) + NADP+  (cytosol)
   Genes: WP_076555778.1

69. Enoyl-[acyl-carrier-protein] reductase (NADPH) (n-C4:0) (EAR40y), EC 2.3.1.86
   But-2-enoyl-[acyl-carrier protein] + H+ + NADPH -> Butyryl-ACP (n-C4:0ACP) + NADP+  (cytosol)
   Genes: WP_076555778.1

70. D-alanine-D-alanine ligase (reversible) (ALAALAr), EC 6.3.2.4
   2 D-Alanine + ATP <-> ADP + D-Alanyl-D-alanine + H+ + Phosphate  (cytosol)
   Genes: WP_076554750.1

71. UDP-N-acetylmuramoyl-L-alanyl-D-glutamyl-meso-2,6-diaminopimeloyl-D-alanyl-D-alanine synthetase (UGMDDS), EC 6.3.2.10
   D-Alanyl-D-alanine + ATP + UDP-N-acetylmuramoyl-L-alanyl-D-gamma-glutamyl-meso-2,6-diaminopimelate -> ADP + H+ + Phosphate + UDP-N-acetylmuramoyl-L-alanyl-D-glutamyl-meso-2,6-diaminopimeloyl-D-alanyl-D-alanine  (cytosol)
   Genes: WP_076554525.1

72. Phospho-N-acetylmuramoyl-pentapeptide-transferase (meso-2,6-diaminopimelate) (PAPPT3), EC 2.7.8.13
   Undecaprenyl phosphate + UDP-N-acetylmuramoyl-L-alanyl-D-glutamyl-meso-2,6-diaminopimeloyl-D-alanyl-D-alanine -> Undecaprenyl-diphospho-N-acetylmuramoyl-L-alanyl-D-glutamyl-meso-2,6-diaminopimeloyl-D-alanyl-D-alanine + UMP  (cytosol)
   Genes: WP_076554524.1

73. UDP-N-acetylglucosamine-N-acetylmuramyl-(pentapeptide)pyrophosphoryl-undecaprenol N-acetylglucosamine transferase (UAGPT3), EC 2.4.1.227
   UDP-N-acetyl-D-glucosamine + Undecaprenyl-diphospho-N-acetylmuramoyl-L-alanyl-D-glutamyl-meso-2,6-diaminopimeloyl-D-alanyl-D-alanine -> H+ + Undecaprenyl-diphospho-N-acetylmuramoyl-(N-acetylglucosamine)-L-ala-D-glu-meso-2,6-diaminopimeloyl-D-ala-D-ala + UDP  (cytosol)
   Genes: WP_076554752.1

74. Fatty-acid-CoA ligase (decanoate transport via vectoral Co-A coupling) (FACOAL100t2pp)
   ATP [cytosol] + CoA [cytosol] + Decanoate (n-C10:0) [periplasm] + H+ [periplasm] -> AMP [cytosol] + Decanoyl-CoA (n-C10:0CoA) [cytosol] + H+ [cytosol] + Diphosphate [cytosol]
   Genes: WP_076554270.1 or WP_076554272.1

75. Fatty-acid-CoA thioesterase (decanoate) (FACOAE100), EC 3.1.2.2
   Decanoyl-CoA (n-C10:0CoA) + H2O -> CoA + Decanoate (n-C10:0) + H+  (cytosol)
   Genes: WP_076555571.1

76. Fatty-acid-CoA ligase (dodecanoate transport via vectoral Co-A coupling) (FACOAL120t2pp)
   ATP [cytosol] + CoA [cytosol] + Dodecanoate (n-C12:0) [periplasm] + H+ [periplasm] -> AMP [cytosol] + Dodecanoyl-CoA (n-C12:0CoA) [cytosol] + H+ [cytosol] + Diphosphate [cytosol]
   Genes: WP_076554270.1 or WP_076554272.1

77. Fatty-acid-CoA thioesterase (dodecanoate) (FACOAE120), EC 3.1.2.2
   Dodecanoyl-CoA (n-C12:0CoA) + H2O -> CoA + Dodecanoate (n-C12:0) + H+  (cytosol)
   Genes: WP_076555571.1

78. Fatty-acid-CoA ligase (tetradecanoate transport via vectoral Co-A coupling) (FACOAL140t2pp)
   ATP [cytosol] + CoA [cytosol] + H+ [periplasm] + Tetradecanoate (n-C14:0) [periplasm] -> AMP [cytosol] + H+ [cytosol] + Diphosphate [cytosol] + Tetradecanoyl-CoA (n-C14:0CoA) [cytosol]
   Genes: WP_076554270.1 or WP_076554272.1

79. Fatty-acid-CoA thioesterase (tetradecanoate) (FACOAE140), EC 3.1.2.2
   H2O + Tetradecanoyl-CoA (n-C14:0CoA) -> CoA + H+ + Tetradecanoate (n-C14:0)  (cytosol)
   Genes: WP_076555571.1

80. Fatty-acid-CoA ligase (tetradecenoate transport via vectoral Co-A coupling) (FACOAL141t2pp)
   ATP [cytosol] + CoA [cytosol] + H+ [periplasm] + Tetradecenoate (n-C14:1) [periplasm] -> AMP [cytosol] + H+ [cytosol] + Diphosphate [cytosol] + Tetradecenoyl-CoA (n-C14:1CoA) [cytosol]
   Genes: WP_076554272.1

81. Fatty-acid-CoA thioesterase (tetradecenoate) (FACOAE141)
   H2O + Tetradecenoyl-CoA (n-C14:1CoA) -> CoA + H+ + Tetradecenoate (n-C14:1)  (cytosol)
   Genes: WP_076555571.1

82. Fatty-acid-CoA ligase (hexadecanoate transport via vectoral Co-A coupling) (FACOAL160t2pp)
   ATP [cytosol] + CoA [cytosol] + H+ [periplasm] + Hexadecanoate (n-C16:0) [periplasm] -> AMP [cytosol] + H+ [cytosol] + Palmitoyl-CoA (n-C16:0CoA) [cytosol] + Diphosphate [cytosol]
   Genes: WP_076554270.1 or WP_076554272.1

83. Fatty-acid-CoA thioesterase (hexadecanoate) (FACOAE160), EC 3.1.2.22
   H2O + Palmitoyl-CoA (n-C16:0CoA) -> CoA + H+ + Hexadecanoate (n-C16:0)  (cytosol)
   Genes: WP_076555571.1

84. Fatty-acid-CoA ligase (hexadecenoate transport via vectoral Co-A coupling) (FACOAL161t2pp)
   ATP [cytosol] + CoA [cytosol] + H+ [periplasm] + Hexadecenoate (n-C16:1) [periplasm] -> AMP [cytosol] + H+ [cytosol] + Hexadecenoyl-CoA (n-C16:1CoA) [cytosol] + Diphosphate [cytosol]
   Genes: WP_076554272.1

85. Fatty-acid-CoA thioesterase (hexadecenoate) (FACOAE161)
   H2O + Hexadecenoyl-CoA (n-C16:1CoA) -> CoA + H+ + Hexadecenoate (n-C16:1)  (cytosol)
   Genes: WP_076555571.1

86. Fatty-acid-CoA ligase (octadecanoate transport via vectoral Co-A coupling) (FACOAL180t2pp)
   ATP [cytosol] + CoA [cytosol] + H+ [periplasm] + Octadecanoate (n-C18:0) [periplasm] -> AMP [cytosol] + H+ [cytosol] + Diphosphate [cytosol] + Stearoyl-CoA (n-C18:0CoA) [cytosol]
   Genes: WP_076554272.1

87. Fatty-acid-CoA thioesterase (octadecanoate) (FACOAE180), EC 3.1.2.2
   H2O + Stearoyl-CoA (n-C18:0CoA) -> CoA + H+ + Octadecanoate (n-C18:0)  (cytosol)
   Genes: WP_076555571.1

88. Fatty-acid-CoA ligase (octadecenoate transport via vectoral Co-A coupling) (FACOAL181t2pp)
   ATP [cytosol] + CoA [cytosol] + H+ [periplasm] + Octadecenoate (n-C18:1) [periplasm] -> AMP [cytosol] + H+ [cytosol] + Octadecenoyl-CoA (n-C18:1CoA) [cytosol] + Diphosphate [cytosol]
   Genes: WP_076554272.1

89. Fatty-acid-CoA thioesterase (octadecenoate) (FACOAE181)
   H2O + Octadecenoyl-CoA (n-C18:1CoA) -> CoA + H+ + Octadecenoate (n-C18:1)  (cytosol)
   Genes: WP_076555571.1

90. Fatty-acid-CoA ligase (hexanoate transport via vectoral Co-A coupling) (FACOAL60t2pp)
   ATP [cytosol] + CoA [cytosol] + H+ [periplasm] + Hexanoate (n-C6:0) [periplasm] -> AMP [cytosol] + H+ [cytosol] + Hexanoyl-CoA (n-C6:0CoA) [cytosol] + Diphosphate [cytosol]
   Genes: WP_076554270.1 or WP_076554272.1

91. Fatty-acid-CoA thioesterase (hexanoate) (FACOAE60)
   H2O + Hexanoyl-CoA (n-C6:0CoA) -> CoA + H+ + Hexanoate (n-C6:0)  (cytosol)
   Genes: WP_076555571.1

92. Fatty-acid-CoA ligase (octanoate transport via vectoral Co-A coupling) (FACOAL80t2pp)
   ATP [cytosol] + CoA [cytosol] + H+ [periplasm] + Octanoate (n-C8:0) [periplasm] -> AMP [cytosol] + H+ [cytosol] + Octanoyl-CoA (n-C8:0CoA) [cytosol] + Diphosphate [cytosol]
   Genes: WP_076554270.1 or WP_076554272.1

93. Fatty-acid-CoA thioesterase (octanoate) (FACOAE80)
   H2O + Octanoyl-CoA (n-C8:0CoA) -> CoA + H+ + Octanoate (n-C8:0)  (cytosol)
   Genes: WP_076555571.1

94. Glucosamine-1-phosphate N-acetyltransferase (G1PACT), EC 2.3.1.157
   Acetyl-CoA + D-Glucosamine 1-phosphate -> N-Acetyl-D-glucosamine 1-phosphate + CoA + H+  (cytosol)
   Genes: WP_076554903.1

95. UDP-N-acetylglucosamine diphosphorylase (UAGDP), EC 2.7.7.23
   N-Acetyl-D-glucosamine 1-phosphate + H+ + UTP -> Diphosphate + UDP-N-acetyl-D-glucosamine  (cytosol)
   Genes: WP_076554903.1

96. UDP-N-acetylglucosamine 1-carboxyvinyltransferase (UAGCVT), EC 2.5.1.7
   Phosphoenolpyruvate + UDP-N-acetyl-D-glucosamine -> Phosphate + UDP-N-acetyl-3-O-(1-carboxyvinyl)-D-glucosamine  (cytosol)
   Genes: WP_076555849.1

97. UDP-N-acetylenolpyruvoylglucosamine reductase (UAPGR), EC 1.3.1.98
   H+ + NADPH + UDP-N-acetyl-3-O-(1-carboxyvinyl)-D-glucosamine -> NADP+ + UDP-N-acetylmuramate  (cytosol)
   Genes: WP_076555444.1

98. UDP-N-acetylmuramoyl-L-alanine synthetase (UAMAS), EC 6.3.2.8
   L-Alanine + ATP + UDP-N-acetylmuramate -> ADP + H+ + Phosphate + UDP-N-acetylmuramoyl-L-alanine  (cytosol)
   Genes: WP_076554751.1

99. UDP-N-acetylmuramoyl-L-alanyl-D-glutamate synthetase (UAMAGS), EC 6.3.2.9
   ATP + D-Glutamate + UDP-N-acetylmuramoyl-L-alanine -> ADP + H+ + Phosphate + UDP-N-acetylmuramoyl-L-alanyl-D-glutamate  (cytosol)
   Genes: WP_076555519.1

100. UDP-N-acetylmuramoyl-L-alanyl-D-glutamyl-meso-2,6-diaminopimelate synthetase (UAAGDS), EC 6.3.2.13
   Meso-2,6-Diaminoheptanedioate + ATP + UDP-N-acetylmuramoyl-L-alanyl-D-glutamate -> ADP + H+ + Phosphate + UDP-N-acetylmuramoyl-L-alanyl-D-gamma-glutamyl-meso-2,6-diaminopimelate  (cytosol)
   Genes: WP_076554526.1

101. UTP-glucose-1-phosphate uridylyltransferase (irreversible) (GALUi), EC 2.7.7.9
   D-Glucose 1-phosphate + H+ + UTP -> Diphosphate + UDPglucose  (cytosol)
   Genes: WP_076555573.1

102. UDPglucose 6-dehydrogenase (UDPGD), EC 1.1.1.22
   H2O + 2 NAD+ + UDPglucose -> 3 H+ + 2 NADH + UDP-D-glucuronate  (cytosol)
   Genes: WP_076555598.1

103. GDP-mannose phyrophosphatase (GDPMNP), EC 3.6.1.21
   GDP-D-mannose + H2O -> GMP + 2 H+ + D-Mannose 1-phosphate  (cytosol)

104. Glutamine-fructose-6-phosphate transaminase (GF6PTA), EC 2.6.1.16
   D-Fructose 6-phosphate + L-Glutamine -> D-Glucosamine 6-phosphate + L-Glutamate  (cytosol)
   Genes: WP_076555575.1

105. Phosphoglucosamine mutase (PGAMT), EC 5.4.2.10
   D-Glucosamine 1-phosphate <-> D-Glucosamine 6-phosphate  (cytosol)
   Genes: WP_076555403.1

106. Glutamate racemase (GLUR), EC 5.1.1.3
   D-Glutamate <-> L-Glutamate  (cytosol)
   Genes: WP_076554890.1

107. Murein D,D-carboxypeptidase (murein5px4p) (periplasm) (MDDCP1ex), EC 3.4.16.4
   H2O + Two disacharide linked murein units, pentapeptide crosslinked tetrapeptide (A2pm->D-ala) (middle of chain) -> D-Alanine + Two disacharide linked murein units, tetrapeptide corsslinked tetrapeptide (A2pm->D-ala) (middle of chain)  (extracellular space)
   Genes: WP_076555835.1

108. Murein D,D-carboxypeptidase (murein5px4px4p) (periplasm) (MDDCP2ex), EC 3.4.16.4
   H2O + Three disacharide linked murein units (pentapeptide crosslinked tetrapeptide (A2pm->D-ala) tetrapeptide corsslinked tetrapeptide (A2pm->D-ala)) (middle of chain) -> D-Alanine + Three disacharide linked murein units (tetrapeptide crosslinked tetrapeptide (A2pm->D-ala) & tetrapeptide corsslinked tetrapeptide (A2pm->D-ala)) (middle of chain)  (extracellular space)
   Genes: WP_076555835.1

109. Murein D,D-carboxypeptidase (murein5p5p) (periplasm) (MDDCP3ex), EC 3.4.16.4
   H2O + Two linked disacharide pentapeptide murein units (uncrosslinked, middle of chain) -> D-Alanine + Two linked disacharide pentapeptide and tetrapeptide murein units (uncrosslinked, middle of chain)  (extracellular space)
   Genes: WP_076555835.1

110. Murein D,D-carboxypeptidase (murein5p4p) (periplasm) (MDDCP4ex), EC 3.4.16.4
   H2O + Two linked disacharide pentapeptide and tetrapeptide murein units (uncrosslinked, middle of chain) -> D-Alanine + Two linked disacharide tetrapeptide murein units (uncrosslinked, middle of chain)  (extracellular space)
   Genes: WP_076555835.1

111. Murein D,D-carboxypeptidase (murein5p3p) (periplasm) (MDDCP5ex), EC 3.4.16.4
   H2O + Two linked disacharide pentapeptide and tripeptide murein units (uncrosslinked, middle of chain) -> D-Alanine + Two linked disacharide tetrapeptide and tripeptide murein units (uncrosslinked, middle of chain)  (extracellular space)
   Genes: WP_076555835.1

112. Myo-inositol 1-phosphatase (MI1PP), EC 3.1.3.25
   H2O + 1D-myo-Inositol 1-phosphate -> Myo-Inositol + Phosphate  (cytosol)
   Genes: WP_076554817.1

113. Undecaprenyl-diphosphatase (UDCPDP)
   H2O + Undecaprenyl diphosphate -> H+ + Phosphate + Undecaprenyl phosphate  (cytosol)
   Genes: WP_076554337.1

Genes: WP_076554386.1, WP_076554219.1, WP_076555661.1, WP_076554797.1, WP_076555546.1, WP_076555936.1, WP_076555060.1, WP_076554750.1, WP_076555347.1, WP_076555778.1, WP_076555571.1, WP_076554270.1, WP_076554272.1, WP_076554903.1, WP_076555573.1, WP_076555575.1, WP_076554890.1, WP_076555835.1, WP_076554817.1, WP_076554524.1, WP_076555403.1, WP_076554526.1, WP_076555849.1, WP_076554752.1, WP_076555519.1, WP_076554751.1, WP_076555444.1, WP_076554337.1, WP_076555598.1, WP_076554525.1